Clusters of the STRING functional association network
Organism: Phoenix dactylifera

S-locus glycoprotein domain, and Enzyme-linked receptor protein signaling pathway: LOC103707015, LOC103724158, LOC103710748, LOC103710751, LOC113463586
Mixed, incl. Malectin-like domain, and Legume lectin domain: LOC103697871, LOC103708717, LOC103713890, LOC103716465, LOC113462127, LOC103711463
Mostly uncharacterized, incl. Enzyme-linked receptor protein signaling pathway, and PB1 domain: LOC103697303, LOC103702502, LOC103702589, LOC103703067, LOC103705544, LOC103706110, LOC103706422, LOC103723825, LOC103697866, LOC108511491, LOC103715402
Mixed, incl. Enzyme-linked receptor protein signaling pathway, and PB1 domain: LOC103697303, LOC103702502, LOC103703067, LOC103705544, LOC103706110, LOC103715402
Mixed, incl. Transmembrane receptor protein tyrosine kinase activity: LOC103702589, LOC103706422, LOC103723825, LOC103697866, LOC108511491
FR47-like protein, and Acetyltransferase (GNAT) family: LOC103697254, LOC103701364, LOC103701570, LOC103705335, LOC103709131
Ethylene-responsive protein kinase Le-CTR1, and No apical meristem (NAM) protein: LOC103695597, LOC103696718, LOC103697816, LOC103701272, LOC103702204, LOC103707831, LOC103708093, LOC103708559, LOC103709106, LOC103709593, LOC103709684, LOC103712175, LOC103712318, LOC103715780, LOC103717285, LOC103719119, LOC103720867, LOC103721678, LOC103723063, LOC103723267, LOC103723911, LOC103724347, LOC103707373, LOC103719012, LOC103705993, LOC103706893, LOC103710745
Ethylene-responsive protein kinase Le-CTR1, and No apical meristem (NAM) protein: LOC103696718, LOC103697816, LOC103701272, LOC103707831, LOC103708093, LOC103708559, LOC103709593, LOC103712175, LOC103715780, LOC103719119, LOC103720867, LOC103723063, LOC103723267, LOC103723911, LOC103707373, LOC103706893, LOC103710745
Ethylene-responsive protein kinase Le-CTR1, and Domain present in phytochromes and cGMP-specific phosphodiesterases.: LOC103701272, LOC103709593, LOC103715780, LOC103719119, LOC103706893
No apical meristem (NAM) protein: LOC103697816, LOC103707831, LOC103708093, LOC103712175, LOC103720867, LOC103723267
Mixed, incl. Ethylene-responsive protein kinase Le-CTR1, and Monosaccharide transmembrane transporter activity: LOC103695597, LOC103702204, LOC103709106, LOC103709684, LOC103712318, LOC103717285, LOC103721678, LOC103724347, LOC103719012, LOC103705993
Ethylene-responsive protein kinase Le-CTR1, and Monosaccharide transmembrane transporter activity: LOC103695597, LOC103709106, LOC103712318, LOC103717285, LOC103724347
Mixed, incl. Hydroxycinnamoyltransferase activity, and Primary meristem tissue development: LOC103695944, LOC103699756, LOC103700693, LOC103702882, LOC103707184, LOC103707863, LOC103711866, LOC113462285, LOC103713019, LOC103713021, LOC103717612
Mixed, incl. Primary meristem tissue development, and Ethylene-responsive protein kinase Le-CTR1: LOC103695944, LOC103702882, LOC103707184, LOC103707863, LOC103711866, LOC103717612
Hydroxycinnamoyltransferase activity, and Transferase family: LOC103699756, LOC103700693, LOC113462285, LOC103713019, LOC103713021
Mixed, incl. Regulation of protein targeting, and ABC1 atypical kinase-like domain: LOC103704378, LOC103706093, LOC103706258, LOC103706496, LOC103708903, LOC103709179, LOC103711487, LOC103711880, LOC103714586, LOC103720401, LOC103721560, LOC103721621, LOC103701248, LOC103706241, LOC103717761, LOC103714907
Mixed, incl. Regulation of protein targeting, and ABC1 atypical kinase-like domain: LOC103704378, LOC103706093, LOC103706496, LOC103711487, LOC103711880, LOC103714586, LOC103721560, LOC103701248, LOC103706241, LOC103717761
Regulation of protein targeting, and ABC1 atypical kinase-like domain: LOC103706093, LOC103706496, LOC103721560, LOC103706241, LOC103717761
Defense response to Gram-negative bacterium, and Serine/threonine-protein kinase: LOC103700624, LOC103722695, LOC108510669, LOC113460961, LOC103718661
Mixed, incl. Regulation of signaling receptor activity, and Malectin domain: LOC103695908, LOC103698377, LOC103700754, LOC103702075, LOC103702346, LOC103704955, LOC103705884, LOC103707274, LOC103709093, LOC103713827, LOC103714625, LOC103715094, LOC103717922, LOC103722146, LOC103716300, LOC113462065
Mixed, incl. Regulation of signaling receptor activity, and Hormone activity: LOC103695908, LOC103698377, LOC103702075, LOC103702346, LOC103704955, LOC103705884, LOC103707274, LOC103713827, LOC103714625, LOC103715094, LOC103716300
Regulation of signaling receptor activity, and Transmembrane receptor protein tyrosine kinase activity: LOC103695908, LOC103702346, LOC103704955, LOC103713827, LOC103714625, LOC103715094
Preribosome, large subunit precursor, and Ribosomal large subunit biogenesis: LOC103695458, LOC103699750, LOC103700009, LOC103700529, LOC103701056, LOC103702450, LOC103702648, LOC103702777, LOC103703184, LOC103703967, LOC103705879, LOC103706169, LOC103707283, LOC103707235, LOC103707377, LOC103707521, LOC103707749, LOC103708248, LOC103708761, LOC103708911, LOC103709360, LOC103709656, LOC103709841, LOC103710242, LOC103711517, LOC103712127, LOC103714080, LOC103714952, LOC103715292, LOC103715433, LOC103715286, LOC103715634, LOC103716896, LOC103717411, LOC103718119, LOC103719273, LOC103719553, LOC103719683, LOC103720208, LOC103720214, LOC103721398, LOC103721565, LOC103721676, LOC103722033, LOC103722683, LOC103699751, LOC103711394, LOC103712726, LOC103701637, LOC103708715, LOC103716461, LOC103720692, LOC113463784
Mixed, incl. Preribosome, large subunit precursor, and The Brix domain is found in a number of eukaryotic proteins including SSF proteins from yeast and humans, Arabidopsis thaliana Peter Pan-like protein and several hypothetical proteins.: LOC103695458, LOC103699750, LOC103700009, LOC103701056, LOC103702450, LOC103702648, LOC103702777, LOC103703184, LOC103703967, LOC103705879, LOC103706169, LOC103707283, LOC103707235, LOC103707377, LOC103707521, LOC103707749, LOC103708248, LOC103708761, LOC103708911, LOC103709360, LOC103709656, LOC103709841, LOC103710242, LOC103711517, LOC103714080, LOC103714952, LOC103715292, LOC103715433, LOC103715286, LOC103715634, LOC103716896, LOC103717411, LOC103718119, LOC103719273, LOC103719553, LOC103719683, LOC103720208, LOC103720214, LOC103721398, LOC103721565, LOC103721676, LOC103722033, LOC103699751, LOC103711394, LOC103712726, LOC103701637, LOC103716461, LOC103720692
Mixed, incl. Voltage-dependent anion channel, and Class-II DAHP synthetase family: LOC103700155, LOC103701771, LOC103702242, LOC103703420, LOC103707951, LOC103709015, LOC103709014, LOC103710493, LOC103710778, LOC103716002, LOC103717958, LOC103718542, LOC103718859, LOC103719863, LOC103722602, LOC103714144, LOC103715998, LOC103695539, LOC103709012, LOC103709017
Voltage-dependent anion channel, and Cellular response to carbon dioxide: LOC103700155, LOC103703420, LOC103709015, LOC103709014, LOC103710493, LOC103718542, LOC103718859, LOC103722602, LOC103715998, LOC103709012
Response to carbon dioxide: LOC103700155, LOC103709015, LOC103710493, LOC103718859, LOC103722602
Mixed, incl. Preribosome, large subunit precursor, and The Brix domain is found in a number of eukaryotic proteins including SSF proteins from yeast and humans, Arabidopsis thaliana Peter Pan-like protein and several hypothetical proteins.: LOC103695458, LOC103699750, LOC103700009, LOC103701056, LOC103702450, LOC103702648, LOC103702777, LOC103703184, LOC103703967, LOC103707283, LOC103707235, LOC103707377, LOC103707749, LOC103708248, LOC103708761, LOC103709360, LOC103709656, LOC103710242, LOC103714080, LOC103714952, LOC103715292, LOC103715286, LOC103715634, LOC103717411, LOC103718119, LOC103719273, LOC103719553, LOC103720208, LOC103720214, LOC103721398, LOC103721565, LOC103722033, LOC103699751, LOC103711394, LOC103712726, LOC103720692
Class-II DAHP synthetase family, and Heat shock factor: LOC103701771, LOC103702242, LOC103707951, LOC103710778, LOC103716002, LOC103717958, LOC103719863, LOC103714144, LOC103695539, LOC103709017
Class-II DAHP synthetase family, and Heat shock factor: LOC103701771, LOC103719863, LOC103714144, LOC103695539, LOC103709017
Mixed, incl. Preribosome, large subunit precursor, and The Brix domain is found in a number of eukaryotic proteins including SSF proteins from yeast and humans, Arabidopsis thaliana Peter Pan-like protein and several hypothetical proteins.: LOC103699750, LOC103700009, LOC103701056, LOC103702450, LOC103702648, LOC103702777, LOC103703184, LOC103703967, LOC103707283, LOC103707235, LOC103707377, LOC103707749, LOC103708248, LOC103708761, LOC103709656, LOC103714080, LOC103714952, LOC103715292, LOC103717411, LOC103718119, LOC103719273, LOC103721398, LOC103721565, LOC103722033, LOC103699751, LOC103711394
Mostly uncharacterized, incl. ApaG domain , and TIP41-like family: LOC103698386, LOC103700825, LOC103701046, LOC103702396, LOC103708779, LOC103709101, LOC103710182, LOC103713277, LOC103715571, LOC103718670, LOC103721378, LOC103723343, LOC103705992, LOC113461232, LOC113461317, LOC103697403, LOC103712753, LOC103722481
Mixed, incl. ApaG domain , and TIP41-like family: LOC103698386, LOC103700825, LOC103709101, LOC103715571, LOC103723343, LOC103705992, LOC113461232
Mixed, incl. Cellular response to hexose stimulus, and Domain Homologous to E6-AP Carboxyl Terminus with: LOC103701046, LOC103702396, LOC103710182, LOC103713277, LOC103718670, LOC103697403, LOC103722481
Mixed, incl. Peptidyl-threonine dephosphorylation, and Positive regulation of auxin mediated signaling pathway: LOC103696986, LOC103697058, LOC103697446, LOC103697725, LOC103698663, LOC103701489, LOC103701507, LOC103701699, LOC103702334, LOC103703397, LOC103703867, LOC103704325, LOC103705778, LOC103708678, LOC103708656, LOC103709319, LOC103710111, LOC103710023, LOC103710512, LOC103711241, LOC103712093, LOC103712499, LOC103712779, LOC103712787, LOC103714004, LOC103714518, LOC103714693, LOC103718665, LOC103718553, LOC103718910, LOC103718938, LOC103719271, LOC103720021, LOC103722040, LOC103721878, LOC103722807, LOC103722829, LOC103723633, LOC103699454, LOC103702505, LOC108511215, LOC103706632, LOC103707417, LOC103696594, LOC103695991, LOC103700895, LOC103697085, LOC113462351, LOC103719176, LOC103720267
Mixed, incl. Positive regulation of auxin mediated signaling pathway, and Regulation of NF-kappa B signaling: LOC103698663, LOC103701489, LOC103701507, LOC103703397, LOC103703867, LOC103705778, LOC103708656, LOC103710023, LOC103710512, LOC103712093, LOC103712787, LOC103714004, LOC103714518, LOC103714693, LOC103719271, LOC103722040, LOC103721878, LOC103722829, LOC103699454, LOC103702505, LOC108511215, LOC103707417, LOC103696594, LOC103695991, LOC113462351, LOC103719176, LOC103720267
Mixed, incl. Positive regulation of auxin mediated signaling pathway, and Regulation of NF-kappa B signaling: LOC103698663, LOC103701489, LOC103703397, LOC103703867, LOC103705778, LOC103708656, LOC103710023, LOC103710512, LOC103712093, LOC103712787, LOC103714518, LOC103714693, LOC103722040, LOC103721878, LOC108511215, LOC103707417, LOC103696594, LOC103695991, LOC113462351, LOC103719176, LOC103720267
Mixed, incl. Positive regulation of auxin mediated signaling pathway, and Regulation of NF-kappa B signaling: LOC103701489, LOC103703397, LOC103703867, LOC103705778, LOC103708656, LOC103710512, LOC103712093, LOC103712787, LOC103722040, LOC103721878, LOC108511215, LOC103707417, LOC103696594, LOC113462351, LOC103719176, LOC103720267
Preribosome, large subunit precursor, and The Brix domain is found in a number of eukaryotic proteins including SSF proteins from yeast and humans, Arabidopsis thaliana Peter Pan-like protein and several hypothetical proteins.: LOC103699750, LOC103702450, LOC103702648, LOC103703184, LOC103707283, LOC103708248, LOC103708761, LOC103709656, LOC103714952, LOC103717411, LOC103718119, LOC103719273, LOC103721398, LOC103722033, LOC103699751
Mixed, incl. Regulation of NF-kappa B signaling, and SRP40, C-terminal domain: LOC103701489, LOC103703867, LOC103710512, LOC103712093, LOC103722040, LOC103721878, LOC103707417, LOC103696594, LOC113462351, LOC103719176, LOC103720267
